Pathway: Lipoic acid metabolism - Vibrio pelagius
KEGG pathway vpg00785
Organism: Vibrio pelagius (Prokaryotes > Bacteria > other Gammaproteobacteria > Vibrio)
Derived from the reference map by orthology, which does not show that the pathway is active here.
Class: Metabolism > Metabolism of cofactors and vitamins

Pyruvate oxidation, pyruvate => acetyl-CoA (module M00307, complete in this genome):
1. Pyruvate + Thiamin diphosphate => 2-(alpha-Hydroxyethyl)thiamine diphosphate. Pyruvate + Thiamin diphosphate <=> 2-(alpha-Hydroxyethyl)thiamine diphosphate + CO2 (R00014, EC 1.2.4.1). Catalysed by pyruvate dehydrogenase E1 component: aceE (LZI70_09640).
2. 2-(alpha-Hydroxyethyl)thiamine diphosphate + Enzyme N6-(lipoyl)lysine <=> [Dihydrolipoyllysine-residue acetyltransferase] S-acetyldihydrolipoyllysine + Thiamin diphosphate (R03270, EC 1.2.4.1). Catalysed by pyruvate dehydrogenase E1 component: aceE.
3. [Dihydrolipoyllysine-residue acetyltransferase] S-acetyldihydrolipoyllysine => Acetyl-CoA + Enzyme N6-(dihydrolipoyl)lysine. Acetyl-CoA + Enzyme N6-(dihydrolipoyl)lysine <=> CoA + [Dihydrolipoyllysine-residue acetyltransferase] S-acetyldihydrolipoyllysine (R02569, EC 2.3.1.12). Catalysed by pyruvate dehydrogenase E2 component (dihydrolipoyllysine-residue acetyltransferase): aceF (LZI70_09645).
Alternative to steps 1-3: Pyruvate => Acetyl-CoA. Pyruvate + CoA + NAD+ <=> Acetyl-CoA + CO2 + NADH + H+ (R00209, EC 1.2.1.104). Catalysed by pyruvate dehydrogenase E1 component: aceE; dihydrolipoyl dehydrogenase: lpdA (LZI70_09650); pyruvate dehydrogenase E2 component (dihydrolipoyllysine-residue acetyltransferase): aceF.
4. Enzyme N6-(dihydrolipoyl)lysine <=> Enzyme N6-(lipoyl)lysine. Enzyme N6-(dihydrolipoyl)lysine + NAD+ <=> Enzyme N6-(lipoyl)lysine + NADH + H+ (R07618, EC 1.8.1.4). Catalysed by dihydrolipoyl dehydrogenase: lpdA.

Lipoic acid biosynthesis, plants and bacteria, octanoyl-ACP => dihydrolipoyl-E2/H (module M00881, complete in this genome):
1. Octanoyl-[acp] => [Lipoyl-carrier protein E2]-N6-octanoyl-L-lysine. Octanoyl-[acp] + Lipoyl-carrier protein E2 <=> [Lipoyl-carrier protein E2]-N6-octanoyl-L-lysine + Acyl-carrier protein (R12427, EC 2.3.1.181). Catalysed by lipoyl(octanoyl) transferase: lipB (LZI70_03480).
2. [Lipoyl-carrier protein E2]-N6-octanoyl-L-lysine => Enzyme N6-(dihydrolipoyl)lysine. [Lipoyl-carrier protein E2]-N6-octanoyl-L-lysine + [Fe-S] cluster scaffold protein carrying a [4Fe-4S]2+ cluster + 2 S-Adenosyl-L-methionine + 2 Reduced [2Fe-2S] ferredoxin + 8 H+ <=> Enzyme N6-(dihydrolipoyl)lysine + [Fe-S] cluster scaffold protein + 2 Hydrogen sulfide + 4 Fe2+ + 2 L-Methionine + 2 5'-Deoxyadenosine + 2 Oxidized [2Fe-2S] ferredoxin (R12423, EC 2.8.1.8). Catalysed by lipoyl synthase: lipA (LZI70_03485).
3. From the substrate of step 1: Octanoyl-[acp] => [Glycine cleavage system H]-N6-octanoyl-L-lysine. Octanoyl-[acp] + Glycine cleavage system H <=> [Glycine cleavage system H]-N6-octanoyl-L-lysine + Acyl-carrier protein (R12428, EC 2.3.1.181). Catalysed by lipoyl(octanoyl) transferase: lipB.
4. [Glycine cleavage system H]-N6-octanoyl-L-lysine => Dihydrolipoylprotein. [Glycine cleavage system H]-N6-octanoyl-L-lysine + [Fe-S] cluster scaffold protein carrying a [4Fe-4S]2+ cluster + 2 S-Adenosyl-L-methionine + 2 Reduced [2Fe-2S] ferredoxin + 8 H+ <=> Dihydrolipoylprotein + [Fe-S] cluster scaffold protein + 2 Hydrogen sulfide + 4 Fe2+ + 2 L-Methionine + 2 5'-Deoxyadenosine + 2 Oxidized [2Fe-2S] ferredoxin (R12424, EC 2.8.1.8). Catalysed by lipoyl synthase: lipA.

Glycine cleavage system (module M00621, complete in this genome):
1. Glycine + Lipoylprotein <=> [Protein]-S8-aminomethyldihydrolipoyllysine + CO2 (R03425, EC 1.4.4.2). Catalysed by glycine cleavage system P protein (glycine dehydrogenase): gcvP (LZI70_17050).
2. [Protein]-S8-aminomethyldihydrolipoyllysine + Tetrahydrofolate <=> Dihydrolipoylprotein + 5,10-Methylenetetrahydrofolate + Ammonia (R04125, EC 2.1.2.10). Catalysed by glycine cleavage system T protein (aminomethyltransferase): gcvT (LZI70_17030).
3. Dihydrolipoylprotein <=> Lipoylprotein. Dihydrolipoylprotein + NAD+ <=> Lipoylprotein + NADH + H+ (R03815, EC 1.8.1.4). Catalysed by dihydrolipoyl dehydrogenase: lpdA.
4. From the substrate of step 2: Glycine + Tetrahydrofolate => Ammonia + 5,10-Methylenetetrahydrofolate. Glycine + Tetrahydrofolate + NAD+ <=> 5,10-Methylenetetrahydrofolate + Ammonia + CO2 + NADH + H+ (R01221, EC 1.4.1.27). Catalysed by glycine cleavage system P protein (glycine dehydrogenase): gcvP; dihydrolipoyl dehydrogenase: lpdA; glycine cleavage system T protein (aminomethyltransferase): gcvT; glycine cleavage system H protein: gcvH (LZI70_17045).

Further reactions:
2-Oxoglutarate + Thiamin diphosphate => 3-Carboxy-1-hydroxypropyl-ThPP. 2-Oxoglutarate + Thiamin diphosphate <=> 3-Carboxy-1-hydroxypropyl-ThPP + CO2 (R00621, EC 1.2.4.2). Catalysed by 2-oxoglutarate dehydrogenase E1 component: sucA (LZI70_11100).
3-Carboxy-1-hydroxypropyl-ThPP + Enzyme N6-(lipoyl)lysine <=> [Dihydrolipoyllysine-residue succinyltransferase] S-succinyldihydrolipoyllysine + Thiamin diphosphate (R03316, EC 1.2.4.2). Catalysed by 2-oxoglutarate dehydrogenase E1 component: sucA.
[Dihydrolipoyllysine-residue succinyltransferase] S-glutaryldihydrolipoyllysine => Enzyme N6-(dihydrolipoyl)lysine + Glutaryl-CoA. Glutaryl-CoA + Enzyme N6-(dihydrolipoyl)lysine <=> CoA + [Dihydrolipoyllysine-residue succinyltransferase] S-glutaryldihydrolipoyllysine (R02571, EC 2.3.1.61). Catalysed by 2-oxoglutarate dehydrogenase E2 component (dihydrolipoamide succinyltransferase): odhB (LZI70_11105).
[Dihydrolipoyllysine-residue succinyltransferase] S-succinyldihydrolipoyllysine => Succinyl-CoA + Enzyme N6-(dihydrolipoyl)lysine. Succinyl-CoA + Enzyme N6-(dihydrolipoyl)lysine <=> CoA + [Dihydrolipoyllysine-residue succinyltransferase] S-succinyldihydrolipoyllysine (R02570, EC 2.3.1.61). Catalysed by 2-oxoglutarate dehydrogenase E2 component (dihydrolipoamide succinyltransferase): odhB.

Modules complete in this genome:
Glycine cleavage system (M00621)
Pyruvate oxidation, pyruvate => acetyl-CoA (M00307)
Lipoic acid biosynthesis, plants and bacteria, octanoyl-ACP => dihydrolipoyl-E2/H (M00881)
